Ligand: Pag.B01G003954.2.v3.1
Organism: Populus alba x Populus glandulosa

Receptors in cell-cell communication lists:
1. Pag.B07G001479.1.v3.1: listed by PlantPhoneDB; from orthologs